Organism: Sorangium cellulosum So ce56, genome GCF_000067165.1 (Myxococcota); 11 of 12 orthologous groups of one pathway present.

- MetL1, Aspartate kinase (COG0527; EC 2.7.2.4): SCE_RS12970 (WP_012235167.1, 415 aa), SCE_RS32075 (WP_012238867.1, 426 aa), SCE_RS47360 (WP_012241869.1, 443 aa)
- Asd, Aspartate-semialdehyde dehydrogenase (COG0136; EC 1.2.1.11): SCE_RS27440 (WP_012237978.1, 344 aa)
- DapA, 4-hydroxy-tetrahydrodipicolinate synthase (COG0329; EC 4.3.3.7): SCE_RS41100 (WP_012240636.1, 301 aa)
- DapB, 4-hydroxy-tetrahydrodipicolinate reductase (COG0289; EC 1.17.1.8): SCE_RS41105 (WP_231864512.1, 290 aa)
- DapD, Tetrahydrodipicolinate N-succinyltransferase (COG2171; EC 2.3.1.117): SCE_RS15160 (WP_275935434.1, 285 aa)
- AbgB, N-acetyldiaminopimelate deacetylase (COG1473; EC 3.5.1.47): SCE_RS12220 (WP_012235016.1, 394 aa), SCE_RS25505 (WP_012237603.1, 387 aa), SCE_RS44220 (WP_012241239.1, 395 aa)
- DapF, Diaminopimelate epimerase (COG0253; EC 5.1.1.7): SCE_RS41775 (WP_012240764.1, 265 aa)
- LysA, Diaminopimelate decarboxylase (COG0019; EC 4.1.1.20): SCE_RS28510 (WP_012238186.1, 435 aa), SCE_RS36105 (WP_012239646.1, 427 aa)
- ARO8, 2-aminoadipate aminotransferase (COG1167; EC 2.6.1.39): SCE_RS00325 (WP_231864635.1, 378 aa), SCE_RS02285 (WP_012233069.1, 512 aa), SCE_RS05955 (WP_012233774.1, 513 aa), SCE_RS06575 (WP_012233903.1, 485 aa), SCE_RS16525 (WP_012235854.1, 479 aa), SCE_RS29525 (WP_012238373.1, 484 aa), SCE_RS32040 (WP_012238860.1, 425 aa)
- LysX, LysW-2-aminoadipate ligase (COG0189; EC 6.3.2.43): SCE_RS18365 (WP_012236216.1, 327 aa), SCE_RS35415 (WP_012239514.1, 350 aa), SCE_RS36780 (WP_044969898.1, 332 aa), SCE_RS36785 (WP_012239784.1, 341 aa), SCE_RS38770 (WP_012240176.1, 318 aa)
- Lys2b, 2-aminoadipate reductase (COG3320; EC 1.2.1.31): SCE_RS04465 (WP_044963965.1, 380 aa), SCE_RS19935 (WP_012236518.1, 1477 aa), SCE_RS41025 (WP_044967017.1, 1527 aa), SCE_RS53935 (WP_012234811.1, 360 aa)
Not found in this genome: Saccharopine reductase (COG1748)

Pathway or system: Lysine biosynthesis.
